Glycerolipid metabolism - Enterococcus casseliflavus
KEGG pathway ecas00561
Organism: Enterococcus casseliflavus (Prokaryotes > Bacteria > Bacilli > Enterococcus)
Projected from a reference pathway through KEGG orthologs, so not all of it need apply to this organism.
Class: Metabolism > Lipid metabolism

## Reactions
- 1-Acyl-sn-glycerol 3-phosphate => Phosphatidate. Phosphatidate + CoA <=> 1-Acyl-sn-glycerol 3-phosphate + Acyl-CoA (R02241, EC 2.3.1.51). Catalysed by 1-acyl-sn-glycerol-3-phosphate acyltransferase: ECBG_01988.
- Glycerol => sn-Glycerol 3-phosphate. ATP + Glycerol <=> ADP + sn-Glycerol 3-phosphate (R00847, EC 2.7.1.30). Catalysed by glycerol kinase: ECBG_00055.
- Acyl phosphate + sn-Glycerol 3-phosphate => 1-Acyl-sn-glycerol 3-phosphate. Acyl phosphate + sn-Glycerol 3-phosphate <=> 1-Acyl-sn-glycerol 3-phosphate + Orthophosphate (R12241, EC 2.3.1.275). Catalysed by acyl phosphate:glycerol-3-phosphate acyltransferase: ECBG_01963.
- 1,2-Diacyl-sn-glycerol => Phosphatidate. ATP + 1,2-Diacyl-sn-glycerol <=> ADP + Phosphatidate (R02240, EC 2.7.1.107). Catalysed by diacylglycerol kinase (ATP): ECBG_00850.
- Diglucosyldiacylglycerol => Glycerophosphoglycoglycerolipid. Phosphatidylglycerol + Diglucosyldiacylglycerol <=> 1,2-Diacyl-sn-glycerol + Glycerophosphoglycoglycerolipid (R05081, EC 2.7.8.20). Catalysed by lipoteichoic acid synthase: ECBG_02922.
- Digalactosyl-diacylglycerol => 1,2-Diacyl-3-beta-D-galactosyl-sn-glycerol. Digalactosyl-diacylglycerol + H2O <=> 1,2-Diacyl-3-beta-D-galactosyl-sn-glycerol + D-Galactose (R04470, EC 3.2.1.22). Catalysed by alpha-galactosidase: ECBG_00361, ECBG_00456, ECBG_01649.
- 1,2-Diacyl-sn-glycerol => 1,2-Diacyl-3-alpha-D-glucosyl-sn-glycerol. UDP-glucose + 1,2-Diacyl-sn-glycerol <=> UDP + 1,2-Diacyl-3-alpha-D-glucosyl-sn-glycerol (R10850, EC 2.4.1.337). Catalysed by 1,2-diacylglycerol 3-alpha-glucosyltransferase: ECBG_00754.
- 1,2-Diacyl-3-alpha-D-glucosyl-sn-glycerol => alpha-Kojibiosyldiacylglycerol. UDP-glucose + 1,2-Diacyl-3-alpha-D-glucosyl-sn-glycerol <=> UDP + alpha-Kojibiosyldiacylglycerol (R05164, EC 2.4.1.208). Catalysed by 1,2-diacylglycerol-3-alpha-glucose alpha-1,2-glucosyltransferase: ECBG_00753.
- alpha-Kojibiosyldiacylglycerol => Glycerophosphoglycoglycerolipid. Phosphatidylglycerol + alpha-Kojibiosyldiacylglycerol <=> 1,2-Diacyl-sn-glycerol + Glycerophosphoglycoglycerolipid (R10849, EC 2.7.8.20). Catalysed by lipoteichoic acid synthase: ECBG_02922.
- Glycerol <=> Glycerone. Glycerol + NAD+ <=> Glycerone + NADH + H+ (R01034, EC 1.1.1.6). Catalysed by glycerol dehydrogenase: ECBG_00808.
- Glycerone => Glycerone phosphate. Phosphoenolpyruvate + Glycerone <=> Pyruvate + Glycerone phosphate (R01012, EC 2.7.1.121). Catalysed by phosphoenolpyruvate---glycerone phosphotransferase subunit DhaK: ECBG_02497; phosphoenolpyruvate---glycerone phosphotransferase subunit DhaL: ECBG_02496; phosphoenolpyruvate---glycerone phosphotransferase subunit DhaM: ECBG_02498.
- D-Glycerate => 2-Phospho-D-glycerate. D-Glycerate + ATP <=> 2-Phospho-D-glycerate + ADP (R08572, EC 2.7.1.165). Catalysed by glycerate 2-kinase: ECBG_00610.
- Acyl-[acyl-carrier protein] => Acyl phosphate. Acyl-[acyl-carrier protein] + Orthophosphate <=> Acyl phosphate + Acyl-carrier protein (R12240, EC 2.3.1.274). Catalysed by phosphate acyltransferase: ECBG_01427.
